Glycolysis in Psychrobacter aquaticus CMS 56

Class: Carbohydrate degradation. Proteins placed by automatic annotation (unreviewed entries).

Sub-pathway: D-glyceraldehyde 3-phosphate and glycerone phosphate from D-glucose
Step 2 of 4: glucose-6-phosphate isomerase (EC 5.3.1.9). Genes: pgi (M917_1428, U4T6B5)
  alpha-D-glucose 6-phosphate = beta-D-fructose 6-phosphate [RHEA:11816]
Step 4 of 4: fructose-bisphosphate aldolase (EC 4.1.2.13). Genes: M917_1006 (U4TCX8)
  beta-D-fructose 1,6-bisphosphate = D-glyceraldehyde 3-phosphate + dihydroxyacetone phosphate [RHEA:14729]

Sub-pathway: D-glyceraldehyde 3-phosphate from glycerone phosphate
Step 1 of 1: triose-phosphate isomerase (EC 5.3.1.1). Genes: tpiA (M917_1495, U4TBA0)
  D-glyceraldehyde 3-phosphate = dihydroxyacetone phosphate [RHEA:18585]

Sub-pathway: pyruvate from D-glyceraldehyde 3-phosphate
Step 2 of 5: phosphoglycerate kinase (EC 2.7.2.3). Genes: pgk (M917_1004, U4T854)
  (2R)-3-phosphoglycerate + ATP = (2R)-3-phospho-glyceroyl phosphate + ADP [RHEA:14801]
Step 3 of 5: phosphoglycerate mutase (2,3-diphosphoglycerate-dependent) (EC 5.4.2.11); phosphoglycerate mutase (2,3-diphosphoglycerate-independent) (EC 5.4.2.12). Genes: gpmI (M917_0994, U4T843)
  (2R)-2-phosphoglycerate = (2R)-3-phosphoglycerate [RHEA:15901]
Step 4 of 5: phosphopyruvate hydratase (EC 4.2.1.11). Genes: eno (M917_0282, U4T5L3)
  (2R)-2-phosphoglycerate = phosphoenolpyruvate + H2O [RHEA:10164]

Not placed at a step:
Other members. Genes: M917_1463 (U4T6E3)
